Glutamine biosynthesis in Candidatus Profftella armatura DC

Genome GCF_000441555.1 (Betaproteobacteria); 1 of 6 orthologous groups present.

- GdhA, Glutamate dehydrogenase (COG0334; EC 1.4.1.2;EC 1.4.1.4): SSDC_RS01425 (WP_020915537.1, 430 aa)
Not found in this genome: GlnA (COG0174), GltB1 (COG0067), GltB2 (COG0069), GltB3 (COG0070), GltD (COG0493)
